Isomerases: intramolecular oxidoreductases (EC 5.3) in the metabolic network seed_Seed243230_1 of Deinococcus radiodurans (strain ATCC 13939 / DSM 20539 / JCM 16871 / CCUG 27074 / LMG 4051 / NBRC 15346 / NCIMB 9279 / VKM B-1422 / R1)

- Isopentenyl-diphosphate delta3-delta2-isomerase (rxn00830): dimethylallyl diphosphate <=> isopentenyl diphosphate [cytoplasm]. Genes: peg.1270. EC 5.3.3.2
- N-(5-Phospho-beta-D-ribosyl)anthranilate ketol-isomerase (rxn02508): 1-(2-carboxyphenylamino)-1-deoxy-D-ribulose 5-phosphate <=> N-(5-phospho-beta-D-ribosyl)anthranilate [cytoplasm]. Genes: peg.308. EC 5.3.1.24
- N-(5'-Phospho-D-ribosylformimino)-5-amino-1- (5''-phospho-D-ribosyl)-4-imidazolecarboxamide ketol-isomerase (rxn03175): 1-(5-phospho-beta-D-ribosyl)-5-[(5-phospho-beta-D-ribosylamino)methylideneamino]imidazole-4-carboxamide <=> 5-[(5-phospho-1-deoxy-D-ribulos-1-ylimino)methylamino]-1-(5-phospho-beta-D-ribosyl)imidazole-4-carboxamide [cytoplasm]. Genes: peg.2674. EC 5.3.1.16
- D-glycero-beta-D-manno-heptose-7-phosphate aldose-ketose-isomerase (rxn03917): D-glycero-beta-D-manno-heptose 7-phosphate <=> D-sedoheptulose 7-phosphate [cytoplasm]. EC 5.3.1.28
- D-ribose-5-phosphate aldose-ketose-isomerase (rxn00777): alpha-D-ribofuranose 5-phosphate <=> D-ribulose 5-phosphate + 2 H(+) [cytoplasm]. Genes: peg.1028. EC 5.3.1.6
- alpha-D-Glucose 6-phosphate ketol-isomerase (rxn01977): beta-D-glucose 6-phosphate <=> D-glucose 6-phosphate [cytoplasm]. Genes: peg.1924. EC 5.3.1.9
- beta-D-Glucose 6-phosphate ketol-isomerase (rxn02380): beta-D-glucose 6-phosphate <=> beta-D-fructose 6-phosphate [cytoplasm]. Genes: peg.1924. EC 5.3.1.9
- D-glucose-6-phosphate aldose-ketose-isomerase (rxn00558): beta-D-fructose 6-phosphate <=> D-glucose 6-phosphate [cytoplasm]. Genes: peg.1924. EC 5.3.1.9
- D-arabinose-5-phosphate aldose-ketose-isomerase (rxn01117): D-arabinose 5-phosphate <=> D-ribulose 5-phosphate [cytoplasm]. EC 5.3.1.13
- D-glyceraldehyde-3-phosphate aldose-ketose-isomerase (rxn00747): D-glyceraldehyde 3-phosphate <=> dihydroxyacetone phosphate [cytoplasm]. Genes: peg.1521. EC 5.3.1.1
- 5-Carboxymethyl-2-hydroxymuconate delta2,delta4-2-oxo,delta3-isomerase (rxn03040): 5-oxopent-3-ene-1,2,5-tricarboxylic acid <=> (3E,5R)-5-carboxy-2-oxohept-3-enedioate + 3 H(+) [cytoplasm]. Genes: peg.3040. EC 5.3.3.10
